L-lysine biosynthesis via DAP pathway in Citrifermentans bremense

Class: Amino-acid biosynthesis. Proteins placed by automatic annotation (unreviewed entries).

Sub-pathway: (S)-tetrahydrodipicolinate from L-aspartate
Step 1 of 4: aspartate kinase (EC 2.7.2.4). Genes: GEOBRER4_n2982 (A0A6S6M9B7)
  L-aspartate + ATP = 4-phospho-L-aspartate + ADP [RHEA:23776]
Step 2 of 4: aspartate-semialdehyde dehydrogenase (EC 1.2.1.11). Genes: asd (GEOBRER4_n3370, A0A6S6M278), asd (GEOBRER4_n3372, A0A6S6M427)
  L-aspartate 4-semialdehyde + phosphate + NADP(+) = 4-phospho-L-aspartate + NADPH + H(+) [RHEA:24284]
Step 3 of 4: 4-hydroxy-tetrahydrodipicolinate synthase (EC 4.3.3.7). Genes: dapA (GEOBRER4_n4076, A0A6S6MCC0)
  L-aspartate 4-semialdehyde + pyruvate = (2S,4S)-4-hydroxy-2,3,4,5-tetrahydrodipicolinate + H2O + H(+) [RHEA:34171]
Step 4 of 4: 4-hydroxy-tetrahydrodipicolinate reductase (EC 1.17.1.8). Genes: dapB (GEOBRER4_n4075, A0A6S6M638)
  (S)-2,3,4,5-tetrahydrodipicolinate + NAD(+) + H2O = (2S,4S)-4-hydroxy-2,3,4,5-tetrahydrodipicolinate + NADH + H(+) [RHEA:35323]
  (S)-2,3,4,5-tetrahydrodipicolinate + NADP(+) + H2O = (2S,4S)-4-hydroxy-2,3,4,5-tetrahydrodipicolinate + NADPH + H(+) [RHEA:35331]

Sub-pathway: LL-2,6-diaminopimelate from (S)-tetrahydrodipicolinate (aminotransferase route)
Step 1 of 1: LL-diaminopimelate aminotransferase (EC 2.6.1.83). Genes: GEOBRER4_n4074 (A0A6S6M6X5)
  (2S,6S)-2,6-diaminopimelate + 2-oxoglutarate = (S)-2,3,4,5-tetrahydrodipicolinate + L-glutamate + H2O + H(+) [RHEA:23988]

Sub-pathway: DL-2,6-diaminopimelate from LL-2,6-diaminopimelate
Step 1 of 1: diaminopimelate epimerase (EC 5.1.1.7). Genes: dapF (GEOBRER4_n0349, A0A6S6M1I9)
  (2S,6S)-2,6-diaminopimelate = meso-2,6-diaminopimelate [RHEA:15393]

Sub-pathway: L-lysine from DL-2,6-diaminopimelate
Step 1 of 1: diaminopimelate decarboxylase (EC 4.1.1.20). Genes: GEOBRER4_n1425 (A0A6S6M3T0), lysA (GEOBRER4_n4077, A0A6S6M4B8)
  meso-2,6-diaminopimelate + H(+) = L-lysine + CO2 [RHEA:15101]
